Carbohydrate metabolism > trehalose metabolism > trehalose-6-phosphate phosphatase
Amborella trichopoda, MapMan bin assignment (PLAZA 5.0)

Identifier: 3.3.2
Parent bin: Carbohydrate metabolism > trehalose metabolism

Genes assigned to this bin (4):
ATR0564G049 ATR1152G077 ATR0320G011 ATR0800G136
